Clusters of the STRING functional association network
Organism: Chara braunii

Endopeptidase Clp complex, and Clp, repeat (R) domain: CBR_g24278, CBR_g32415, CBR_g32417, CBR_g38038, CBR_g40856, CBR_g45224, CBR_g78793, CBR_g8305, CBR_g8944, CBR_g17092, CBR_g19110, CBR_g23029, CBR_g23943, CBR_g30632, CBR_g30649, CBR_g31121, CBR_g31124, CBR_g37235, CBR_g39885, CBR_g45495, CBR_g50810, CBR_g51930, CBR_g52622, CBR_g57961
ATP-dependent Clp protease proteolytic subunit, and Clp, repeat (R) domain: CBR_g24278, CBR_g38038, CBR_g40856, CBR_g45224, CBR_g78793, CBR_g8305, CBR_g8944, CBR_g17092, CBR_g19110, CBR_g23029, CBR_g23943, CBR_g30632, CBR_g31121, CBR_g31124, CBR_g37235, CBR_g39885, CBR_g45495, CBR_g51930, CBR_g57961
Clp protease, and Clp, repeat (R) domain: CBR_g38038, CBR_g40856, CBR_g45224, CBR_g78793, CBR_g8944, CBR_g17092, CBR_g19110, CBR_g23029, CBR_g39885, CBR_g45495, CBR_g51930, CBR_g57961
Clp protease: CBR_g38038, CBR_g45224, CBR_g78793, CBR_g17092, CBR_g23029, CBR_g39885, CBR_g45495
Mixed, incl. ATP-dependent Clp protease ATP-binding subunit CLPT1/2, and Glycosyltransferase HPAT/SRGT1-like: CBR_g32415, CBR_g32417, CBR_g30649, CBR_g50810, CBR_g52622
Mixed, incl. ESR-mediated signaling, and Hsp90 protein: CBR_g281, CBR_g32312, CBR_g8635, CBR_g19739, CBR_g30800, CBR_g38081, CBR_g57858, CBR_g66761, CBR_g3721, CBR_g4489, CBR_g4493, CBR_g6631, CBR_g6719, CBR_g9124, CBR_g10827, CBR_g17696, CBR_g18730, CBR_g20069, CBR_g23606, CBR_g29656, CBR_g29659, CBR_g32001, CBR_g40696, CBR_g52222, CBR_g54441, CBR_g55071, CBR_g58154
Mixed, incl. Hsp90 protein binding, and Hsp90 protein: CBR_g281, CBR_g32312, CBR_g8635, CBR_g19739, CBR_g30800, CBR_g38081, CBR_g57858, CBR_g66761, CBR_g3721, CBR_g4493, CBR_g6631, CBR_g6719, CBR_g9124, CBR_g10827, CBR_g17696, CBR_g18730, CBR_g23606, CBR_g29656, CBR_g29659, CBR_g32001, CBR_g52222, CBR_g58154
Mixed, incl. Hsp90 protein binding, and Hsp90 protein: CBR_g281, CBR_g32312, CBR_g8635, CBR_g19739, CBR_g30800, CBR_g38081, CBR_g57858, CBR_g66761, CBR_g6631, CBR_g9124, CBR_g10827, CBR_g18730, CBR_g23606, CBR_g29656, CBR_g29659, CBR_g32001, CBR_g52222
Mixed, incl. Hsp90 protein binding, and Hsp90 protein: CBR_g8635, CBR_g30800, CBR_g38081, CBR_g57858, CBR_g66761, CBR_g6631, CBR_g9124, CBR_g10827, CBR_g18730, CBR_g23606, CBR_g32001, CBR_g52222
Hsp90 protein, and Hsp90 protein binding: CBR_g8635, CBR_g30800, CBR_g57858, CBR_g6631, CBR_g18730, CBR_g23606, CBR_g32001
Mixed, incl. Synthesis of Prostaglandins (PG) and Thromboxanes (TX), and Nuclear Receptor transcription pathway: CBR_g38081, CBR_g66761, CBR_g9124, CBR_g10827, CBR_g52222
Chaperonin-mediated protein folding: CBR_g24437, CBR_g8595, CBR_g12436, CBR_g16047, CBR_g20448, CBR_g48714, CBR_g8264, CBR_g22255, CBR_g24136, CBR_g26488, CBR_g40771, CBR_g42063, CBR_g42151, CBR_g49606
Chaperonin-containing T-complex: CBR_g20448, CBR_g8264, CBR_g22255, CBR_g26488, CBR_g40771, CBR_g42151, CBR_g49606
Prefoldin complex: CBR_g8595, CBR_g12436, CBR_g16047, CBR_g48714, CBR_g42063
Hsp20/alpha crystallin family: CBR_g23785, CBR_g28800, CBR_g34368, CBR_g48466, CBR_g48468, CBR_g49527, CBR_g49529, CBR_g49533, CBR_g56622, CBR_g60130, CBR_g67427
Mixed, incl. Heat shock protein 21-like, and ClpA/B, conserved site 2: CBR_g28800, CBR_g34368, CBR_g48468, CBR_g49529, CBR_g49533, CBR_g56622
Protein disulfide isomerase activity, and Endoplasmic reticulum chaperone complex: CBR_g80692, CBR_g23730, CBR_g32371, CBR_g34293, CBR_g58818, CBR_g1052, CBR_g3892, CBR_g12395, CBR_g12711, CBR_g21997, CBR_g22064, CBR_g22945, CBR_g23524, CBR_g29427, CBR_g30681, CBR_g32082, CBR_g34543, CBR_g34572, CBR_g34571, CBR_g34569, CBR_g35008, CBR_g37934, CBR_g38142, CBR_g39988, CBR_g40689, CBR_g40692, CBR_g41277, CBR_g41286, CBR_g42180, CBR_g42178, CBR_g48210, CBR_g50036, CBR_g53486, CBR_g56860, CBR_g57127, CBR_g58692
Endoplasmic reticulum lumen, and Endoplasmic reticulum resident protein 29, C-terminal: CBR_g80692, CBR_g23730, CBR_g32371, CBR_g34293, CBR_g58818, CBR_g3892, CBR_g12395, CBR_g12711, CBR_g22064, CBR_g22945, CBR_g23524, CBR_g29427, CBR_g34543, CBR_g34572, CBR_g34571, CBR_g34569, CBR_g35008, CBR_g37934, CBR_g38142, CBR_g39988, CBR_g40689, CBR_g40692, CBR_g41277, CBR_g41286, CBR_g42180, CBR_g48210, CBR_g50036, CBR_g53486, CBR_g56860, CBR_g57127
Endoplasmic reticulum lumen, and Endoplasmic reticulum resident protein 29, C-terminal: CBR_g80692, CBR_g23730, CBR_g32371, CBR_g34293, CBR_g58818, CBR_g3892, CBR_g12711, CBR_g22064, CBR_g23524, CBR_g29427, CBR_g34543, CBR_g34572, CBR_g34571, CBR_g34569, CBR_g35008, CBR_g37934, CBR_g39988, CBR_g40692, CBR_g41277, CBR_g41286, CBR_g42180, CBR_g50036, CBR_g53486, CBR_g56860, CBR_g57127
Endoplasmic reticulum lumen, and Endoplasmic reticulum resident protein 29, C-terminal: CBR_g32371, CBR_g34293, CBR_g58818, CBR_g3892, CBR_g12711, CBR_g22064, CBR_g23524, CBR_g29427, CBR_g34543, CBR_g34572, CBR_g34571, CBR_g34569, CBR_g35008, CBR_g37934, CBR_g39988, CBR_g41277, CBR_g41286, CBR_g42180, CBR_g50036, CBR_g56860
Endoplasmic reticulum lumen, and Endoplasmic reticulum resident protein 29, C-terminal: CBR_g32371, CBR_g58818, CBR_g3892, CBR_g12711, CBR_g22064, CBR_g23524, CBR_g29427, CBR_g34543, CBR_g34571, CBR_g37934, CBR_g39988, CBR_g41277, CBR_g41286, CBR_g42180, CBR_g50036
Calreticulin family, and Thioredoxin-like domain: CBR_g12711, CBR_g22064, CBR_g34543, CBR_g37934, CBR_g39988
Disulphide isomerase, and Thiol oxidase activity: CBR_g58818, CBR_g3892, CBR_g29427, CBR_g41277, CBR_g41286, CBR_g42180
Protein repair, and Peroxiredoxin activity: CBR_g38472, CBR_g49847, CBR_g49843, CBR_g16056, CBR_g16054, CBR_g30326, CBR_g34275, CBR_g36560, CBR_g50359, CBR_g51450, CBR_g57886, CBR_g61495, CBR_g78792, CBR_g7994, CBR_g8949, CBR_g11993, CBR_g23695, CBR_g26357, CBR_g26356, CBR_g26413, CBR_g30695, CBR_g30929, CBR_g40140, CBR_g40417, CBR_g40629, CBR_g41095, CBR_g49686, CBR_g54097, CBR_g54094
Oxidoreductase activity, acting on a sulfur group of donors, disulfide as acceptor, and Peroxiredoxin activity: CBR_g49847, CBR_g49843, CBR_g16056, CBR_g16054, CBR_g30326, CBR_g34275, CBR_g36560, CBR_g51450, CBR_g57886, CBR_g61495, CBR_g7994, CBR_g8949, CBR_g11993, CBR_g23695, CBR_g26357, CBR_g26356, CBR_g26413, CBR_g30695, CBR_g30929, CBR_g40417, CBR_g41095, CBR_g54097, CBR_g54094
Detoxification of Reactive Oxygen Species, and Peroxiredoxin, C-terminal: CBR_g49847, CBR_g49843, CBR_g16056, CBR_g16054, CBR_g34275, CBR_g36560, CBR_g51450, CBR_g57886, CBR_g61495, CBR_g7994, CBR_g8949, CBR_g11993, CBR_g23695, CBR_g26357, CBR_g26356, CBR_g30929, CBR_g40417
Peroxiredoxin activity, and Inflammasomes: CBR_g49847, CBR_g49843, CBR_g34275, CBR_g36560, CBR_g51450, CBR_g61495, CBR_g7994, CBR_g8949, CBR_g11993, CBR_g23695, CBR_g26356, CBR_g30929
Peroxiredoxin activity, and Thioredoxin-disulfide reductase activity: CBR_g49847, CBR_g49843, CBR_g34275, CBR_g36560, CBR_g7994, CBR_g8949, CBR_g11993
Oxidoreductase activity, acting on a sulfur group of donors, disulfide as acceptor: CBR_g30326, CBR_g26413, CBR_g30695, CBR_g41095, CBR_g54097, CBR_g54094
Mixed, incl. Nucleosome core, and Histone deacetylase family: CBR_g32230, CBR_g32255, CBR_g8606, CBR_g20366, CBR_g28514, CBR_g32433, CBR_g48690, CBR_g50289, CBR_g51482, CBR_g52319, CBR_g52321, CBR_g3512, CBR_g4411, CBR_g4757, CBR_g45361, CBR_g8489, CBR_g8474, CBR_g10846, CBR_g10982, CBR_g16815, CBR_g19893, CBR_g19933, CBR_g20016, CBR_g21046, CBR_g22240, CBR_g22463, CBR_g23159, CBR_g23157, CBR_g24066, CBR_g30636, CBR_g31431, CBR_g34011, CBR_g36845, CBR_g37297, CBR_g37407, CBR_g37947, CBR_g40755, CBR_g41132, CBR_g45345, CBR_g45422, CBR_g46839, CBR_g49771, CBR_g50855, CBR_g51322
Mixed, incl. Nucleosome core, and Histone deacetylase family: CBR_g32230, CBR_g8606, CBR_g20366, CBR_g28514, CBR_g32433, CBR_g48690, CBR_g50289, CBR_g51482, CBR_g52319, CBR_g52321, CBR_g3512, CBR_g4411, CBR_g4757, CBR_g45361, CBR_g8474, CBR_g10846, CBR_g16815, CBR_g19893, CBR_g19933, CBR_g20016, CBR_g21046, CBR_g22240, CBR_g22463, CBR_g23159, CBR_g23157, CBR_g24066, CBR_g30636, CBR_g31431, CBR_g34011, CBR_g36845, CBR_g37297, CBR_g40755, CBR_g46839, CBR_g49771
Mixed, incl. Histone deacetylase family, and Nucleosome core: CBR_g8606, CBR_g20366, CBR_g28514, CBR_g48690, CBR_g50289, CBR_g52319, CBR_g4411, CBR_g16815, CBR_g19893, CBR_g19933, CBR_g20016, CBR_g22463, CBR_g23159, CBR_g23157, CBR_g31431, CBR_g34011, CBR_g49771
Mixed, incl. Histone deacetylase family, and Nucleosome core: CBR_g8606, CBR_g28514, CBR_g48690, CBR_g52319, CBR_g16815, CBR_g19933, CBR_g20016, CBR_g22463, CBR_g23159, CBR_g23157, CBR_g31431, CBR_g49771
Histone deacetylase family, and Nucleosome core: CBR_g28514, CBR_g52319, CBR_g19933, CBR_g20016, CBR_g22463, CBR_g23157
Histone deacetylase family, and Histone H3-K27 methylation: CBR_g20366, CBR_g50289, CBR_g4411, CBR_g19893, CBR_g34011
Nucleosome core, and Transcriptional Regulation by E2F6: CBR_g32433, CBR_g51482, CBR_g52321, CBR_g3512, CBR_g45361, CBR_g8474, CBR_g21046, CBR_g22240, CBR_g24066, CBR_g30636, CBR_g36845, CBR_g37297, CBR_g40755
Transcriptional Regulation by E2F6, and Regulation of histone H3-K9 dimethylation: CBR_g8474, CBR_g21046, CBR_g22240, CBR_g30636, CBR_g36845
Mixed, incl. Domain of unknown function DUF1087, and HhH-GPD superfamily base excision DNA repair protein: CBR_g32255, CBR_g8489, CBR_g10982, CBR_g37407, CBR_g37947, CBR_g41132, CBR_g45422, CBR_g51322
ATP-dependent chromatin remodeler activity, and WHIM2 domain: CBR_g8587, CBR_g8661, CBR_g15970, CBR_g19255, CBR_g70715, CBR_g3785, CBR_g5759, CBR_g8167, CBR_g16877, CBR_g28859, CBR_g29672, CBR_g31875, CBR_g39569, CBR_g39735, CBR_g40174, CBR_g48123, CBR_g48847, CBR_g48846, CBR_g48883
ATP-dependent chromatin remodeler activity, and Cytochrome c, class II: CBR_g19255, CBR_g3785, CBR_g5759, CBR_g8167, CBR_g16877, CBR_g28859, CBR_g31875, CBR_g39569, CBR_g39735, CBR_g40174, CBR_g48123, CBR_g48846, CBR_g48883
